Organism: Brassica rapa FPsc
Source: Brapa_fpscCyc enzyme list, placed on PMN pathways by enzyme name (computationally predicted pathway/genome database)

Reactions in order:
1. coenzyme A + oxalate + ATP => oxalyl-CoA + diphosphate + AMP (EC 6.2.1.8)
   enzyme: oxalate--CoA ligase, encoded by Brara.F01635
2. H+ + oxalyl-CoA => CO2 + formyl-CoA (EC 4.1.1.8)
   enzyme: oxalyl-CoA decarboxylase, encoded by Brara.J01811
3. H2O + formyl-CoA => H+ + formate + coenzyme A (EC 3.1.2.10)
   no enzyme is linked to this step in the database
4. formate + NAD+ => CO2 + NADH (EC 1.17.1.9)
   enzyme: formate dehydrogenase, encoded by Brara.B00569, Brara.J01996

Genes (4): Brara.F01635, Brara.J01811, Brara.B00569, Brara.J01996

The pathway described above is: oxalate degradation VI

Identifier: PWY-7985
Pathway class: Oxalate Degradation
Evidence in the reference record: computational

Summary (from the reference record of this pathway):
Oxalate is the most oxidized two-carbon compound. It is made in high concentrations by some plants and fungi and can reach high micromolar concentrations in soil. Oxalate is toxic to mammals but is metabolized by many bacteria and plants by various pathways. In high concentrations, it causes death in humans and animals because of its corrosive effects, while smaller amounts can cause various pathological disorders, including hyperoxaluria, calcium oxalate stones, pyridoxine deficiency, and even renal failure. In oxalate-accumulating plants, calcium oxalate crystal accumulation occurs in specialized idioblast cells. The crystals are thought to deter herbivore feeding [PMID 16514014] and may also serve a role in regulating free calcium levels [PMID 15862089]. EC 6.2.1.8, oxalate—CoA ligase, the key enzyme in this pathway, was originally reported from extracts of seeds from peas [PMID 13705596, 16655888] and eventually also from lupin, pumpkin and wheat germ [PMID 4288975]. The AAE3 gene that encodes the enzyme in Arabidopsis thaliana was discovered many years later. Assays with several carboxylic and fatty acids yielded very low activity, indicating that the enzyme is highly specific for oxalate. Two mutant strains were shown to have three-fold higher levels of oxalate compared with the wild type and to have reduced and delayed germination, indicating that the enzyme is required in Arabidopsis for oxalate degradation [PMID 22447686]. Studies of the orthologous enzyme from yeast suggested that the enzyme catalyzes the first step in an oxalate degradation pathway. Since no other oxalate degrading enzymes such as EC 4.1.1.2, oxalate decarboxylase, or EC 1.2.3.4, oxalate oxidase, have been found in yeast, the AAE3-dependent pathway of oxalate degradation may be the sole pathway of degrading oxalate to CO2 in yeast [PMID 24291261].
